DTTP biosynthesis in Acinetobacter tandoii DSM 14970 = CIP 107469

Class: Pyrimidine metabolism. Proteins placed by automatic annotation (unreviewed entries).

Member: thymidylate synthase (EC 2.1.1.45). Genes: thyA (I593_03236, R9AQL5)
  dUMP + (6R)-5,10-methylene-5,6,7,8-tetrahydrofolate = 7,8-dihydrofolate + dTMP [RHEA:12104]
